Membrane Metabolism in Leifsonia aquatica ATCC 14665
Subsystem of EMBL GEMs Leifsonia aquatica ATCC 14665, a genome-scale metabolic model of Leifsonia aquatica ATCC 14665. It holds 9 reactions and 1 gene.
The model file names no subsystems; reactions are grouped by the subsystem or pathway that their identifiers have in BiGG, VMH, KEGG or MetaCyc, so a group may be only a fragment of its pathway.

1. FASm220
   3 H+ + (S)-Methylmalonyl-CoA + 2 NADPH + Arachidic acid => CO2 + CoA + H2O + 2 NADP+ + Methyl behenic acid  (cytosol)
   Genes: WP_021763028.1

2. FASm240
   3 H+ + (S)-Methylmalonyl-CoA + 2 NADPH + Methyl behenic acid => CO2 + CoA + H2O + 2 NADP+ + Dimethyl lignoceric acid  (cytosol)
   Genes: WP_021763028.1

3. FASm260
   3 H+ + (S)-Methylmalonyl-CoA + 2 NADPH + Dimethyl lignoceric acid => CO2 + CoA + H2O + 2 NADP+ + Tri-methyl hexacosanoate  (cytosol)
   Genes: WP_021763028.1

4. FASm280
   3 H+ + (S)-Methylmalonyl-CoA + 2 NADPH + Tri-methyl hexacosanoate => CO2 + CoA + H2O + 2 NADP+ + Tetra-methyl octacosanoate  (cytosol)
   Genes: WP_021763028.1

5. PDIMAS
   2 H+ + 2 Tetra-methyl octacosanoate + Phthiocerol A => 2 H2O + Phthiocerol dimycocerosate A (Mtb)  (cytosol)

6. PREPTHS
   14 H+ + 2 Malonyl-CoA + 2 (S)-Methylmalonyl-CoA + 10 NADPH + Eicosanoyl-ACP (n-C20:0) => 2 CO2 + 4 CoA + 5 H2O + 10 NADP+ + Phthiocerol precursor bound ACP  (cytosol)

7. PREPHACPH
   H2O + Phthiocerol precursor bound ACP => Acyl carrier protein + H+ + Phthiocerol precursor  (cytosol)

8. PHTHDLS
   H+ + Phthiocerol precursor => CO2 + Phthiodolone  (cytosol)

9. PHTHS
   S-Adenosyl-L-methionine + NADPH + Phthiodolone => S-Adenosyl-L-homocysteine + NADP+ + Phthiocerol A  (cytosol)